Predicted complex AGL-GYG2-GYS2-PPP1R3C and others
Organism: Homo sapiens
Complex Portal accession: CPX-15673

Components:
1. GYG2 (Glycogenin-2, UniProt O15488)
2. STBD1 (Starch-binding domain-containing protein 1, UniProt O95210)
3. PYGL (Glycogen phosphorylase, liver form, UniProt P06737)
4. PYGB (Glycogen phosphorylase, brain form, UniProt P11216)
5. AGL (Glycogen debranching enzyme, UniProt P35573)
6. GYS2 (Glycogen [starch] synthase, liver, UniProt P54840)
7. PPP1R3F (Protein phosphatase 1 regulatory subunit 3F, UniProt Q6ZSY5)
8. PPP1R3C (Protein phosphatase 1 regulatory subunit 3C, UniProt Q9UQK1)

hu.MAP: huMAP3_08013.1
Evidence: machine learning method evidence used in automatic assertion (ECO:0008004)